Organism: Sutterella wadsworthensis HGA0223. Proteins placed by automatic annotation (unreviewed entries).

Sub-pathway: chorismate from D-erythrose 4-phosphate and phosphoenolpyruvate
Step 3 of 7: 3-dehydroquinate dehydratase (EC 4.2.1.10). Genes: aroD (HMPREF1476_01581, S3BWT1), aroD (HMPREF1476_01375, S3CF14)
  3-dehydroquinate = 3-dehydroshikimate + H2O [RHEA:21096]
Step 4 of 7: shikimate dehydrogenase (NADP(+)) (EC 1.1.1.25). Genes: aroE (HMPREF1476_01374, S3BCS2)
  shikimate + NADP(+) = 3-dehydroshikimate + NADPH + H(+) [RHEA:17737]
Step 5 of 7: shikimate kinase (EC 2.7.1.71). Genes: aroK (HMPREF1476_01303, S3BY90), aroK (HMPREF1476_01181, S3CF52)
  shikimate + ATP = 3-phosphoshikimate + ADP + H(+) [RHEA:13121]
Step 6 of 7: 3-phosphoshikimate 1-carboxyvinyltransferase (EC 2.5.1.19). Genes: aroA (HMPREF1476_01301, S3BI51)
  3-phosphoshikimate + phosphoenolpyruvate = 5-O-(1-carboxyvinyl)-3-phosphoshikimate + phosphate [RHEA:21256]
Step 7 of 7: chorismate synthase (EC 4.2.3.5). Genes: aroC (HMPREF1476_01302, S3BF13)
  5-O-(1-carboxyvinyl)-3-phosphoshikimate = chorismate + phosphate [RHEA:21020]

Pathway: chorismate biosynthesis (metabolic intermediate biosynthesis) in Sutterella wadsworthensis HGA0223.
